Pathway: Nitrogen metabolism - Colossoma macropomum (tambaqui)
KEGG pathway cmao00910
Organism: Colossoma macropomum (tambaqui) (Eukaryotes > Animals > Fishes > Characiformes)
Genes are placed on KEGG's reference pathway by orthology. The organism may not use every step.
Class: Metabolism > Energy metabolism

The biological process of the nitrogen cycle is a complex interplay among different microorganisms catalyzing different reactions, where nitrogen is found in various oxidation states ranging from +5 in nitrate to -3 in ammonia. The core nitrogen cycle involves four reduction pathways and two oxidation pathways. Nitrogen fixation is the process of reducing atmospheric molecular nitrogen to ammonia, a biologically useful reduced form incorporated into amino acids and other vital compounds. The ability of fixing atmospheric nitrogen by the nitrogenase enzyme complex is present in restricted prokaryotes (diazotrophs). The other reduction pathways are assimilatory nitrate reduction and dissimilatory nitrate reduction both for conversion to ammonia, and denitrification. Denitrification is a respiration in which nitrate or nitrite is reduced as a terminal electron acceptor under low oxygen or anoxic conditions, producing gaseous nitrogen compounds (N2, NO and N2O) to the atmosphere. The two oxidation pathways are nitrification and anaerobic ammonium oxidation (anammox). Nitrification is the oxidation of ammonia (NH3) with oxygen into nitrite followed by the oxidation of nitrite into nitrate. The first step is performed by ammonia-oxidizing microorganisms (e.g., Nitrosomonas and Nitrosococcus) and the second step by nitrite-oxidizing microorganisms (e.g., Nitrobacter). Anammox is a biochemical process of oxidizing ammonium (NH4+) into dinitrogen gas (N2) using nitrite as an electron acceptor. It occurs in the anammoxosome, a membrane bound compartment inside the cytoplasm, of anammox bacteria (e.g., Planctomycetes).

## Reactions
Ammonia => Carbamoyl phosphate. 2 ATP + Ammonia + CO2 + H2O <=> 2 ADP + Orthophosphate + Carbamoyl phosphate (R00149, EC 6.3.4.16). Catalysed by carbamoyl-phosphate synthase (ammonia): cps1 (118812551).
Ammonia => L-Glutamine. ATP + L-Glutamate + Ammonia <=> ADP + Orthophosphate + L-Glutamine (R00253, EC 6.3.1.2). Catalysed by glutamine synthetase: glula (118796695), 118807425, 118807725, 118820078.
L-Glutamate <=> Ammonia. L-Glutamate + NAD+ + H2O <=> 2-Oxoglutarate + Ammonia + NADH + H+ (R00243, EC 1.4.1.3). Catalysed by glutamate dehydrogenase (NAD(P)+): glud1b (118809264), glud1a (118810592).
L-Glutamate <=> Ammonia. L-Glutamate + NADP+ + H2O <=> 2-Oxoglutarate + Ammonia + NADPH + H+ (R00248, EC 1.4.1.3). Catalysed by glutamate dehydrogenase (NAD(P)+): glud1b, glud1a.
CO2 => HCO3-. HCO3- + H+ <=> CO2 + H2O (R10092, EC 4.2.1.1). Catalysed by carbonic anhydrase: ca8 (118804751), ca5a (118806673), ca12 (118811667), 118814041, ca7 (118817595), ca14 (118821833), ca6 (118822323), car15 (118824378), ca9 (118824799); carbonic anhydrase 2: cahz (118796896), 118823183; carbonic anhydrase 4: ca4b (118799371), ca4c (118819858).
